(S)-3-hydroxy-3-methylglutaryl-CoA degradation in Durio zibethinus

Class: Metabolic intermediate metabolism. Proteins placed by automatic annotation (unreviewed entries).

Sub-pathway: acetoacetate from (S)-3-hydroxy-3-methylglutaryl-CoA
Step 1 of 1: hydroxymethylglutaryl-CoA lyase (EC 4.1.3.4). Genes: LOC111285991 (A0A6P5XTC1), LOC111296234 (A0A6P5Z049), LOC111301174 (A0A6P5ZI18)
  (3S)-3-hydroxy-3-methylglutaryl-CoA = acetoacetate + acetyl-CoA [RHEA:24404]
